Organism: Spirilliplanes yamanashiensis. Proteins placed by automatic annotation (unreviewed entries).

Sub-pathway: alpha-ribazole from 5,6-dimethylbenzimidazole
Step 1 of 2: nicotinate-nucleotide--dimethylbenzimidazole phosphoribosyltransferase (EC 2.4.2.21). Genes: cobT (Sya03_52620, A0A8J4DM89)
  5,6-dimethylbenzimidazole + nicotinate beta-D-ribonucleotide = alpha-ribazole 5'-phosphate + nicotinate + H(+) [RHEA:11196]

Pathway: alpha-ribazole biosynthesis (nucleoside biosynthesis) in Spirilliplanes yamanashiensis.
